Organism: Dickeya fangzhongdai. Proteins placed by automatic annotation (unreviewed entries).

Sub-pathway: 2-dehydro-3-deoxy-D-gluconate from pectin
Step 1 of 5: pectinesterase (EC 3.1.1.11). Genes: CVE23_09410 (A0A2K8QKY4), CVE23_16465 (A0A2K8QPN5)
  [(1->4)-alpha-D-galacturonosyl methyl ester](n) + n H2O = [(1->4)-alpha-D-galacturonosyl](n) + n methanol + n H(+) [RHEA:22380]
Step 4 of 5: 5-dehydro-4-deoxy-D-glucuronate isomerase (EC 5.3.1.17). Genes: kduI (CVE23_11915, A0A2K8QM71)
  5-dehydro-4-deoxy-D-glucuronate = 3-deoxy-D-glycero-2,5-hexodiulosonate [RHEA:23896]

Pathway: pectin degradation (glycan metabolism) in Dickeya fangzhongdai.
